A KEGG organism pathway
Organism: Corynebacterium auriscanis (Prokaryotes > Bacteria > Actinomycetota > Corynebacterium)
The steps and any description are KEGG's general ones. This genome's genes are matched to them by orthology.
Only part of this genome's gene assignments is listed here.

## Reactions
Chorismate <=> Isochorismate (R01717, EC 5.4.4.2). Catalysed by isochorismate synthase: dhbC (CAURIC_06890).
2,3-Dihydroxybenzoate => Enterochelin. 6 ATP + 3 2,3-Dihydroxybenzoate + 3 L-Serine <=> Enterochelin + 6 AMP + 6 Diphosphate (R07644, EC 6.3.2.14). Catalysed by enterobactin synthetase component D / holo-[acyl-carrier protein] synthase: npt (CAURIC_06250).

Name of this pathway: Biosynthesis of siderophore group nonribosomal peptides - Corynebacterium auriscanis
KEGG pathway caus01053
Class: Metabolism > Metabolism of terpenoids and polyketides
